Organism: Sus scrofa

Inferred computationally, by protein orthology, from the curated human pathway; names of forms and residue numbers follow that pathway's proteins.

Steps (the source gives no order):

1. CDT1 binds geminin
Inputs: CDT1 + GMNN
Outputs: CDT1:GMNN
Compartment: nucleoplasm
Where:
  CDT1:GMNN = complex of CDT1, GMNN
Evidence (PubMed): 25231993, 11125146
Follows, from another pathway: Cdt1 is displaced from the pre-replicative complex

2. Rearrangement and mobilization of Mcm2-7
Inputs: MCM2-7
Outputs: MCM3 + MCM2 + MCM4:MCM6:MCM7 + MCM5
Compartment: nucleoplasm
Where:
  MCM2-7 = complex of MCM2:MCM4:MCM6:MCM7, MCM3:MCM5
  MCM2:MCM4:MCM6:MCM7 = complex of MCM2, MCM4:MCM6:MCM7
  MCM4:MCM6:MCM7 = complex of MCM7, MCM4, MCM6
  MCM3:MCM5 = complex of MCM3, MCM5
Evidence (PubMed): 10884341, 9335335, 10677495, 10748114, 10567526, 10834843, 9305914, 11454864, 10872463, 10611290, 11282021, 12364596

Members (sub-pathways included) (69): A0A286ZS34, ADRM1, ANAPC1, ANAPC10, ANAPC11, ANAPC15, ANAPC16, ANAPC2, ANAPC4, ANAPC5, ANAPC7, CCNA1, CCNA2, CCNE1, CCNE2, CDC16, CDC23, CDC26, CDC27, CDC6, CDK2, CDT1, FZR1, GMNN, MCM2, MCM3, MCM4, MCM5, MCM6, MCM7, MCM8, ORC1, ORC2, ORC3, ORC4, ORC5, ORC6, PSMA3, PSMA6, PSMA7, PSMB1, PSMB2, PSMB3, PSMB7, PSMC1, PSMC2, PSMC3, PSMC4, PSMC6, PSMD1, PSMD11, PSMD12, PSMD13, PSMD14, PSMD2, PSMD3, PSMD6, PSMD7, PSMD8, RBX1, RPS27A, SKP1, SKP2, UBA52, UBC, UBE2C, UBE2D1, UBE2E1, UBE2S

Pathway: Switching of origins to a post-replicative state
Reactome R-SSC-69052

Part of: Synthesis of DNA
Contains the pathways:
- Orc1 removal from chromatin
- CDK-mediated phosphorylation and removal of Cdc6